EMBL GEMs Neisseria gonorrhoeae FA 1090: Alternate Carbon Metabolism
Organism: Neisseria gonorrhoeae FA 1090
31 reactions and 20 genes.
The model file names no subsystems; reactions are grouped by the subsystem or pathway that their identifiers have in BiGG, VMH, KEGG or MetaCyc, so a group may be only a fragment of its pathway.

1. Arabinose-5-phosphate isomerase (A5PISO), EC 5.3.1.13
   D-Ribulose 5-phosphate <=> D-Arabinose 5-phosphate  (cytosol)
   Genes: YP_208649.1

2. N-acetylmuramate 6-phosphate hydrolase (ACM6PH), EC 4.2.1.126
   N-acetylmuramate 6-phosphate + H2O => N-Acetyl-D-glucosamine 6-phosphate + D-Lactate  (cytosol)

3. Alcohol dehydrogenase (methanol) (ALCD1), EC 1.1.1.244
   Methanol + Nicotinamide adenine dinucleotide <=> Formaldehyde + H+ + Nicotinamide adenine dinucleotide - reduced  (cytosol)
   Genes: YP_208798.1

4. L-fucose isomerase (ARABDI), EC 5.3.1.3
   D Arabinose <=> D-Ribulose  (cytosol)
   Genes: YP_208955.1

5. 3,5-cyclic-nucleotide phosphodiesterase (CDGUNPD)
   H2O + Cyclic diguanosine monophosphate => H+ + 5-Phosphoguanylyl(3->5)guanosine  (cytosol)
   Genes: YP_208898.1

6. 2,4-dihydroxyhept-2-ene-1,7-dioic acid aldolase (DHEDAA), EC 4.1.2.52
   2,4-Dihydroxyhept-2-enedioate => Pyruvate + Succinic semialdehyde  (cytosol)

7. Methylisocitrate lyase (MCITL2), EC 4.1.3.30
   Methylisocitrate <=> Pyruvate + Succinate  (cytosol)
   Genes: YP_208574.1

8. Fructose-1-phosphate kinase (FRUK), EC 2.7.1.56
   ATP + D-Fructose 1-phosphate => ADP + D-Fructose 1,6-bisphosphate + H+  (cytosol)

9. Glycerol-2-phosphate phosphatase (G2PP), EC 3.1.3.19
   Glycerol 2-phosphate + H2O => Glycerol + Phosphate  (cytosol)
   Genes: YP_207810.1

10. Glycerol-3-phosphate dehydrogenase (NADP) (G3PD2), EC 1.1.1.94
   Glycerol 3-phosphate + Nicotinamide adenine dinucleotide phosphate <=> Dihydroxyacetone phosphate + H+ + Nicotinamide adenine dinucleotide phosphate - reduced  (cytosol)
   Genes: YP_209041.1

11. Galactokinase (GALKr), EC 2.7.1.6
   ATP + D-Galactose <=> ADP + Alpha-D-Galactose 1-phosphate + H+  (cytosol)

12. UDPglucose--hexose-1-phosphate uridylyltransferase (UGLT), EC 2.7.7.12
   Alpha-D-Galactose 1-phosphate + UDPglucose <=> D-Glucose 1-phosphate + UDPgalactose  (cytosol)

13. Phosphoglucomutase (PGMT), EC 5.4.2.5
   D-Glucose 1-phosphate <=> D-Glucose 6-phosphate  (cytosol)

14. UDPglucose 4-epimerase (UDPG4E), EC 5.1.3.2
   UDPglucose <=> UDPgalactose  (cytosol)
   Genes: YP_208924.1

15. Gluconokinase (GNK), EC 2.7.1.12
   ATP + D-Gluconate => 6-Phospho-D-gluconate + ADP + H+  (cytosol)
   Genes: YP_209089.1

16. Hydroxypyruvate isomerase (HPYRI), EC 5.3.1.22
   Hydroxypyruvate <=> 2-Hydroxy-3-oxopropanoate  (cytosol)

17. Tartronate semialdehyde reductase (TRSARr), EC 1.1.1.60
   2-Hydroxy-3-oxopropanoate + H+ + Nicotinamide adenine dinucleotide - reduced <=> (R)-Glycerate + Nicotinamide adenine dinucleotide  (cytosol)

18. Hydroxypyruvate reductase (NADH) (HPYRRx), EC 1.1.1.81
   H+ + Hydroxypyruvate + Nicotinamide adenine dinucleotide - reduced => (R)-Glycerate + Nicotinamide adenine dinucleotide  (cytosol)
   Genes: YP_209063.1

19. Phosphoglycolate phosphatase (PGLYCP), EC 3.1.3.18
   2-Phosphoglycolate + H2O => Glycolate + Phosphate  (cytosol)
   Genes: YP_207248.1 or YP_207368.1 or YP_208135.1

20. Phosphomannomutase (PMANM), EC 5.4.2.8
   D-Mannose 1-phosphate <=> D-Mannose 6-phosphate  (cytosol)
   Genes: YP_207531.1

21. Pyruvate synthase (POR3b)
   2-Oxobutanoate + Coenzyme A + Ferredoxin (oxidized form 4:2) <=> CO2 + H+ + Propanoyl-CoA + Ferredoxin (reduced form 4:2)  (cytosol)

22. 2-methylcitrate synthase (MCITS), EC 2.3.3.5
   H2O + Oxaloacetate + Propanoyl-CoA => 2-Methylcitrate + Coenzyme A + H+  (cytosol)
   Genes: YP_208573.1

23. 2-methylcitrate dehydratase (MCITD), EC 4.2.1.79
   2-Methylcitrate => Cis-2-Methylaconitate + H2O  (cytosol)

24. 2-methylisocitrate dehydratase (MICITDr), EC 4.2.1.99
   Cis-2-Methylaconitate + H2O <=> Methylisocitrate  (cytosol)
   Genes: YP_208302.1

25. Phosphate acetyltransferase (PTA2), EC 2.3.1.8
   Phosphate + Propanoyl-CoA => Coenzyme A + Propanoyl phosphate  (cytosol)
   Genes: YP_207379.1

26. Propionate kinase (PPAKr), EC 2.7.2.15
   ADP + Propanoyl phosphate <=> ATP + Propionate (n-C3:0)  (cytosol)
   Genes: YP_208075.1 or YP_208571.1

27. Xylose isomerase (XYLI2), EC 5.3.1.5
   D-Glucose <=> D-Fructose  (cytosol)

28. Gamma-glutamyl-gamma aminobutyric acid dehydrogenase (GGGABADr), EC 1.2.1.-
   Gamma-glutamyl-gamma-butyraldehyde + H2O + Nicotinamide adenine dinucleotide phosphate <=> Gamma-glutamyl-gamma aminobutyric acid + 2 H+ + Nicotinamide adenine dinucleotide phosphate - reduced  (cytosol)

29. Gamma-glutamyl-gamma-aminobutyric acid hydrolase (GGGABAH), EC 3.5.1.94
   Gamma-glutamyl-gamma aminobutyric acid + H2O => 4-Aminobutanoate + L-Glutamate  (cytosol)

30. Gamma glutamyl putrescine synthase (GGPTRCS), EC 6.3.1.11
   ATP + L-Glutamate + Putrescine => ADP + Gamma-glutamyl-putrescine + H+ + Phosphate  (cytosol)

31. Gamma glutamyl putrescine oxidase (GGPTRCO)
   Gamma-glutamyl-putrescine + H2O + O2 => Gamma-glutamyl-gamma-butyraldehyde + Hydrogen peroxide + Ammonium  (cytosol)
   Genes: YP_207362.2